One subsystem of AGORA2 Bacteroides xylanisolvens ERR2230097, a genome-scale metabolic model of Bacteroides xylanisolvens ERR2230097, version 2.01: 4 reactions and 2 genes.

1. Aminobutyraldehyde Dehydrogenase, EC 1.2.1.-, 1.2.1.19, 1.2.1.3
   4-Aminobutanal + H2O + NAD+ -> 4-Aminobutanoate + 2 H+ + NADH  (cytosol)
   Genes: ERR2230097.contigs.RAST.CDS.1745

2. 4-Aminobutyraldehyde:nad[c]+ oxidoreductase, EC 1.2.1.3
   4-Aminobutanal + H2O + NADP+ <-> 4-Aminobutanoate + 2 H+ + NADPH  (cytosol)
   Genes: ERR2230097.contigs.RAST.CDS.1745

3. Aspartate 1-Decarboxylase, EC 4.1.1.11, 4.1.1.15
   L-aspartate + H+ -> beta-alanine + CO2  (cytosol)
   Genes: ERR2230097.contigs.RAST.CDS.1027

4. Beta-Aminopropion Aldehyde:NAD+ Oxidoreductase
   beta-Aminopropion aldehyde + H2O + NAD+ -> beta-alanine + 2 H+ + NADH  (cytosol)
   Genes: ERR2230097.contigs.RAST.CDS.1745

Genes: ERR2230097.contigs.RAST.CDS.1745, ERR2230097.contigs.RAST.CDS.1027

Subsystem: Beta-alanine metabolism